EMBL GEMs Riemerella anatipestifer ATCC 11845 DSM 15868: NAD Metabolism
Organism: Riemerella anatipestifer ATCC 11845 DSM 15868
6 reactions and 5 genes.
The model file names no subsystems; reactions are grouped by the subsystem or pathway that their identifiers have in BiGG, VMH, KEGG or MetaCyc, so a group may be only a fragment of its pathway.

1. Nicotinate-mononucleotide adenylyltransferase, EC 6.3.5.1
   ATP + Deamino-NAD+ + L-Glutamine + H2O -> AMP + L-Glutamate + H+ + NAD+ + Diphosphate  (cytosol)
   Genes: mnmA or nadE

2. Nicotinamide ribonucleotide phosphohydrolase, EC 3.1.3.5
   H2O + NMN -> Phosphate + N Ribosylnicotinamide C11H15N2O5  (cytosol)
   Genes: sucC or RIEAN_RS02115

3. Purine nucleoside phosphorylase, EC 2.4.2.1
   Phosphate + N Ribosylnicotinamide C11H15N2O5 <-> H+ + Nicotinamide + Alpha-D-Ribose 1-phosphate  (cytosol)
   Genes: RIEAN_RS03310

4. Nucleotide phosphatase, EC 2.4.2.1
   H+ + Nicotinate + Alpha-D-Ribose 1-phosphate -> Phosphate + Nicotinate D-ribonucleoside  (cytosol)
   Genes: RIEAN_RS03310

5. Nicotinate D-ribonucleotide synthase (ATP), EC 2.7.1.173
   ATP + Nicotinate D-ribonucleoside -> ADP + H+ + Nicotinate D-ribonucleotide  (cytosol)
   Genes: sucC or RIEAN_RS02115

6. 5'-nucleotidase, EC 3.1.3.5
   H2O + Nicotinate D-ribonucleotide -> Phosphate + Nicotinate D-ribonucleoside  (cytosol)
   Genes: RIEAN_RS02115